Hydrogen sulfide biosynthesis in Thermogemmatispora tikiterensis

Class: Sulfur metabolism. Proteins placed by automatic annotation (unreviewed entries).

Sub-pathway: sulfite from sulfate
Step 1 of 3: sulfate adenylyltransferase (EC 2.7.7.4). Genes: sat (A4R35_21875, A0A328VKI5)
  sulfate + ATP + H(+) = adenosine 5'-phosphosulfate + diphosphate [RHEA:18133]
Step 2 of 3: adenylyl-sulfate kinase (EC 2.7.1.25). Genes: cysC (A4R35_21870, A0A328VVR5)
  adenosine 5'-phosphosulfate + ATP = 3'-phosphoadenylyl sulfate + ADP + H(+) [RHEA:24152]
